Reactions with no subsystem in Onion yellows phytoplasma OY M onion yellows
Subsystem of EMBL GEMs Onion yellows phytoplasma OY M onion yellows, a genome-scale metabolic model of Onion yellows phytoplasma OY M onion yellows. It holds 6 reactions and 1 gene.

1. Phosphoglycerate kinase (PGK_1)
   3-Phospho-D-glyceroyl phosphate + ADP ⇌ 3-Phospho-D-glycerate + ATP  (cytosol)

2. Phosphoglycerate mutase (PGM_1), EC 5.4.2.12
   3-Phospho-D-glycerate ⇌ D-Glycerate 2-phosphate  (cytosol)
   Genes: WP_011160659.1

3. Pyruvate synthase (POR_2)
   CoA + Pyruvate + Ferredoxin (oxidized form 4:2) ⇌ Acetyl-CoA + CO2 + H+ + Ferredoxin (reduced form 4:2)  (cytosol)

4. Hydroxymethylglutaryl CoA synthase (ir) (HMGCOASi), EC 2.3.3.10
   Acetoacetyl-CoA + Acetyl-CoA + H2O → CoA + H+ + Hydroxymethylglutaryl CoA  (cytosol)

5. Hydroxymethylglutaryl CoA reductase (ir) (HMGCOARi), EC 1.1.1.34
   2 H+ + 2 NADPH + Hydroxymethylglutaryl CoA → CoA + 2 NADP+ + R Mevalonate  (cytosol)

6. Biomass reaction (Growth)
   0.000215957 10-Formyltetrahydrofolate + 0.497466 L-Alanine + 0.000215957 S-Adenosyl-L-methionine + 0.286451 L-Arginine + 0.233442 L-Asparagine + 0.233442 L-Aspartate + 52.4155 ATP + 0.00504062 Calcium + 0.00504062 Chloride + 0.000557809 CoA + 9.68419e-05 Co2+ + 0.129292 CTP + 0.000686609 Cu2+ + 0.0886878 L-Cysteine + 0.0253397 DATP + 0.0261638 DCTP + 0.0261638 DGTP + 0.0253397 DTTP + 0.000215957 FAD + 0.00650293 Fe2+ + 0.00756142 Fe3+ + 0.254849 L-Glutamine + 0.254849 L-Glutamate + 0.59329 Glycine + 0.208303 GTP + 47.0666 H2O + 0.0917461 L-Histidine + 0.281354 L-Isoleucine + 0.189029 Potassium + 0.436303 L-Leucine + 0.332324 L-Lysine + 0.148832 L-Methionine + 0.00840103 Magnesium + 0.000215957 5,10-Methylenetetrahydrofolate + 0.000669178 Mn2+ + 9.68419e-05 Menaquinol 8 + 0.00177318 NAD+ + 0.000432883 NADP+ + 0.179414 L-Phenylalanine + 0.214074 L-Proline + 0.000215957 Pyridoxal 5'-phosphate + 0.000215957 Riboflavin + 0.208977 L-Serine + 0.004201 Sulfate + 0.000215957 5,6,7,8-Tetrahydrofolate + 0.000215957 Thiamine diphosphate + 0.245675 L-Threonine + 0.0550478 L-Tryptophan + 0.133541 L-Tyrosine + 0.0968419 Undecaprenyl-diphospho-N-acetylmuramoyl-(N-acetylglucosamine)-L-ala-D-glu-meso-2,6-diaminopimeloyl-D-ala-D-ala + 0.139553 UTP + 0.409798 L-Valine + 0.000330231 Zinc → 52.2462 ADP + 52.2462 H+ + 52.242 Phosphate + 0.749462 Diphosphate  (cytosol)